Organism: Lotus japonicus
Source: MapMan bin assignment (MapMan store resource 543)

Glucan, water dikinase (1):
lotjagi4g1v0156400

Phosphoglucan, water dikinase (1):
lotjagi5g1v0365700

Regulatory protein (ESV1) of dikinase activities (1):
lotjagi1g1v0435100

Regulatory protein (1):
lotjagi6g1v0001600

MapMan bin: Carbohydrate metabolism > starch metabolism > degradation > phosphorylation
Identifier: 3.2.3.1
Parent bin: Carbohydrate metabolism > starch metabolism > degradation
Child terms with annotated genes: Carbohydrate metabolism > starch metabolism > degradation > phosphorylation > glucan, water dikinase (GWD) (1); Carbohydrate metabolism > starch metabolism > degradation > phosphorylation > phosphoglucan, water dikinase (PWD) (1); Carbohydrate metabolism > starch metabolism > degradation > phosphorylation > regulatory protein (ESV1) of dikinase activities (1); Carbohydrate metabolism > starch metabolism > degradation > phosphorylation > regulatory protein (LESV) (1)
